Organism: Polynucleobacter cosmopolitanus. Proteins placed by automatic annotation (unreviewed entries).

Sub-pathway: (S)-dihydroorotate from bicarbonate
Step 1 of 3: carbamoyl-phosphate synthase (glutamine-hydrolyzing) (EC 6.3.5.5); glutaminase (EC 3.5.1.2). Genes: carA (AOC33_07270, A0A229FUN1)
  hydrogencarbonate + L-glutamine + 2 ATP + H2O = carbamoyl phosphate + L-glutamate + 2 ADP + phosphate + 2 H(+) [RHEA:18633]
  L-glutamine + H2O = L-glutamate + NH4(+) [RHEA:15889]
Step 1 of 3: carbamoyl-phosphate synthase (glutamine-hydrolyzing) (EC 6.3.5.5); carbamoyl-phosphate synthase (ammonia) (EC 6.3.4.16). Genes: carB (AOC33_07265, A0A229FU77)
  hydrogencarbonate + L-glutamine + 2 ATP + H2O = carbamoyl phosphate + L-glutamate + 2 ADP + phosphate + 2 H(+) [RHEA:18633]
  hydrogencarbonate + NH4(+) + 2 ATP = carbamoyl phosphate + 2 ADP + phosphate + 2 H(+) [RHEA:18029]
Step 2 of 3: aspartate carbamoyltransferase (EC 2.1.3.2). Genes: pyrB (AOC33_03665, A0A229FW27)
  carbamoyl phosphate + L-aspartate = N-carbamoyl-L-aspartate + phosphate + H(+) [RHEA:20013]
Step 3 of 3: dihydroorotase (EC 3.5.2.3). Genes: pyrC (AOC33_01190, A0A229FUX4)
  (S)-dihydroorotate + H2O = N-carbamoyl-L-aspartate + H(+) [RHEA:24296]

Sub-pathway: orotate from (S)-dihydroorotate (quinone route)
Step 1 of 1: dihydroorotate dehydrogenase (quinone) (EC 1.3.5.2). Genes: pyrD (AOC33_08665, A0A229FSN0)
  (S)-dihydroorotate + a quinone = orotate + a quinol [RHEA:30187]

Sub-pathway: UMP from orotate
Step 1 of 2: orotate phosphoribosyltransferase (EC 2.4.2.10). Genes: pyrE (AOC33_01815, A0A229FW41)
  orotidine 5'-phosphate + diphosphate = orotate + 5-phospho-alpha-D-ribose 1-diphosphate [RHEA:10380]
Step 2 of 2: orotidine-5'-phosphate decarboxylase (EC 4.1.1.23). Genes: pyrF (AOC33_03490, A0A229FW35)
  orotidine 5'-phosphate + H(+) = UMP + CO2 [RHEA:11596]

Pathway: UMP biosynthesis via de novo pathway (pyrimidine metabolism) in Polynucleobacter cosmopolitanus.
